L-isoleucine biosynthesis in Pseudaestuariivita atlantica

Class: Amino-acid biosynthesis. Proteins placed by automatic annotation (unreviewed entries).

Sub-pathway: 2-oxobutanoate from L-threonine
Step 1 of 1: threonine ammonia-lyase (EC 4.3.1.19). Genes: ilvA (ATO11_10875, A0A0L1JPP7)
  L-threonine = 2-oxobutanoate + NH4(+) [RHEA:22108]

Sub-pathway: 2-oxobutanoate from pyruvate
Step 1 of 3: (R)-citramalate synthase (EC 2.3.3.21). Genes: ATO11_15755 (A0A0L1JND0)
  pyruvate + acetyl-CoA + H2O = (3R)-citramalate + CoA + H(+) [RHEA:19045]

Sub-pathway: L-isoleucine from 2-oxobutanoate
Step 1 of 4: acetolactate synthase (EC 2.2.1.6). Genes: ATO11_07350 (A0A0L1JQJ7), ATO11_07340 (A0A0L1JRP1)
  2 pyruvate + H(+) = (2S)-2-acetolactate + CO2 [RHEA:25249]
Step 2 of 4: ketol-acid reductoisomerase (NADP(+)) (EC 1.1.1.86); ketol-acid reductoisomerase [NAD(P)(+)] (EC 1.1.1.383). Genes: ilvC (ATO11_02645, A0A0L1JUQ9)
  (2R)-2,3-dihydroxy-3-methylbutanoate + NADP(+) = (2S)-2-acetolactate + NADPH + H(+) [RHEA:22068]
  (2R,3R)-2,3-dihydroxy-3-methylpentanoate + NADP(+) = (S)-2-ethyl-2-hydroxy-3-oxobutanoate + NADPH + H(+) [RHEA:13493]
Step 3 of 4: dihydroxy-acid dehydratase (EC 4.2.1.9). Genes: ilvD (ATO11_04640, A0A0L1JSK6)
  (2R)-2,3-dihydroxy-3-methylbutanoate = 3-methyl-2-oxobutanoate + H2O [RHEA:24809]
  (2R,3R)-2,3-dihydroxy-3-methylpentanoate = (S)-3-methyl-2-oxopentanoate + H2O [RHEA:27694]
Step 4 of 4: branched-chain-amino-acid transaminase (EC 2.6.1.42). Genes: ilvE (ATO11_10060, A0A0L1JPB5)
  L-isoleucine + 2-oxoglutarate = (S)-3-methyl-2-oxopentanoate + L-glutamate [RHEA:24801]
  L-valine + 2-oxoglutarate = 3-methyl-2-oxobutanoate + L-glutamate [RHEA:24813]
  L-leucine + 2-oxoglutarate = 4-methyl-2-oxopentanoate + L-glutamate [RHEA:18321]
